Organism: Prunus mume
Source: PlantRegMap
Method: promoter scan with the factor's binding motif, no further support

Genes with the motif in their promoter (870):
LOC103337444, LOC103335460, LOC107881420, LOC103328121, LOC103334392, LOC103322572, LOC103323813, LOC103318558, LOC103332521, LOC103343895, LOC103333004, LOC103335727, LOC103323265, LOC103330842, LOC103319142, LOC103336540, LOC103320590, LOC103318990, LOC103333275, LOC103331942, LOC103332093, LOC103338253, LOC103322055, LOC103329319, LOC103329202,
LOC103321838, LOC103327234, LOC103343964, LOC103335695, LOC103337400, LOC103330804, LOC103325081, LOC103339789, LOC103338771, LOC103331920, LOC103329854, LOC103325090, LOC103332606, LOC103333768, LOC103325855, LOC103324785, LOC103324803, LOC103329604, LOC103319899, LOC103322880, LOC103340784, LOC103338094, LOC103322949, TRNAS-AGA, LOC103322063,
LOC103325713, LOC103321891, LOC103334136, LOC103325676, LOC103321952, LOC103318559, LOC103319954, LOC103329111, LOC103325138, LOC103342251, LOC103341024, LOC103319340, LOC103320583, LOC103326509, LOC103326604, LOC103338301, LOC103335534, LOC103318876, LOC103319350, LOC103325401, LOC103330096, LOC103321363, LOC103344645, LOC103326855, LOC103332965,
LOC103335805, LOC103334745, LOC103320135, LOC103319061, LOC103336640, LOC103326876, LOC107880248, LOC103338169, LOC103330468, LOC103329732, LOC103321298, LOC103339125, LOC103324363, LOC103330381, LOC103323279, LOC103334524, LOC103319948, LOC103325932, LOC103328134, LOC107880811, LOC103329708, LOC103326239, LOC103344632, LOC103321085, LOC103340263,
LOC103334990, LOC103323918, LOC103335464, LOC103321347, LOC103322654, LOC103318589, LOC103340298, LOC107881190, LOC103343470, LOC107880514, LOC103343557, LOC107881078, LOC103330078, TRNAH-GUG, LOC103338783, LOC103337564, LOC103324484, LOC103319580, LOC103343099, LOC103344386, LOC103320527, LOC103332055, LOC103318693, LOC103320605, LOC103338424,
LOC103342967, LOC103344438, LOC103341198, LOC103323342, LOC103334148, LOC103333568, LOC103335488, LOC103336827, LOC103338922, LOC103344530, LOC103324100, LOC103325824, LOC103323289, LOC103331629, LOC103332844, LOC103322274, LOC103326837, LOC103334623, LOC103335816, LOC103323236, LOC103334405, LOC103323055, LOC103325817, LOC103321069, LOC103321588,
LOC103327250, LOC103321818, LOC103331552, LOC103323315, LOC103335852, LOC103339929, LOC103336562, LOC103333317, LOC103341196, LOC103322416, LOC103334120, LOC103324554, LOC103334298, LOC103335837, LOC103335980, LOC107881337, LOC103324049, LOC103321981, LOC103332858, LOC103320797, LOC103328140, LOC103341856, LOC103338053, TRNAN-GUU, LOC103327119,
LOC103330327, LOC103334809, LOC103330670, LOC103338675, LOC103343867, LOC103342816, LOC107880827, LOC103328164, LOC103336653, LOC103331988, LOC103329845, LOC103319633, LOC107880962, LOC103320260, LOC107880513, LOC103339294, LOC103323223, LOC103333093, LOC103343839, LOC107881466, LOC103328657, LOC103327083, LOC103336432, LOC103320997, LOC103333856,
LOC103321021, LOC103326277, LOC103324044, LOC103333686, LOC103330076, LOC103321259, LOC103324779, LOC103337750, LOC103332188, LOC103330907, LOC103333819, LOC103332501, LOC103327227, LOC103322092, LOC103330817, LOC107881713, LOC103321741, LOC103336672, LOC103319171, LOC103334995, LOC103323440, LOC103320509, LOC103329307, LOC103344140, LOC103321522,
LOC103340193, LOC103329116, LOC103332855, LOC103331820, LOC103330233, LOC103323001, LOC103334225, LOC103322967, LOC103339312, LOC103326606, LOC103342951, LOC103319897, LOC103326398, LOC103332721, LOC103323949, LOC103342570, LOC103318670, LOC103325946, LOC103341985, LOC103328242, LOC103337849, LOC103321299, LOC103342671, LOC103335795, LOC103326094,
LOC103327649, LOC103320648, LOC103332849, LOC103336374, LOC103328900, LOC103338813, LOC107881077, LOC103327357, LOC103339561, LOC103318767, LOC103324718, LOC103321872, LOC103343074, LOC103343592, LOC103333551, LOC103342358, LOC103337099, LOC103331611, LOC103335439, LOC103319006, LOC103327410, LOC103342036, LOC103321601, LOC103341233, LOC103335274,
LOC103327731, LOC103340257, LOC103326930, LOC103340816, LOC103331700, LOC103331813, LOC103330760, LOC103329386, LOC103331443, LOC103322362, LOC103327291, LOC103327516, LOC103340564, LOC103322386, LOC103328797, LOC103342623, LOC107880796, LOC103334992, LOC103328000, LOC103329628, LOC103337378, LOC103324109, LOC107880645, LOC103338948, LOC103330707,
LOC103343380, LOC103325732, LOC103331330, LOC103330165, LOC103333517, LOC103320107, LOC103321414, LOC103340417, LOC103344236, LOC103333771, LOC103330609, LOC103343747, LOC107880261, LOC107880350, LOC103328875, LOC103336084, LOC103336655, LOC103332355, LOC103330546, LOC103328897, LOC103338482, LOC103338537, LOC103336180, LOC103320041, LOC103333299,
LOC107880415, LOC103327979, LOC103343869, LOC103323991, LOC103319198, LOC103337406, LOC103340034, LOC103332840, LOC103326272, LOC103320833, LOC103337557, LOC103318569, LOC103321644, LOC103334267, LOC103319354, LOC103341596, LOC103340410, LOC103321615, LOC103320397, LOC107880541, LOC103319795, LOC103331961, LOC107880298, LOC103334894, LOC103319094,
LOC103333758, LOC103343870, LOC103326283, LOC103323507, LOC103327175, LOC103320792, LOC103331031, LOC103342869, LOC103322785, LOC103343050, LOC103339776, LOC103338390, LOC103328390, LOC103331181, LOC103326994, LOC103333393, LOC103325736, LOC103326575, LOC103320355, LOC103325433, LOC103321659, LOC103338152, LOC103327099, LOC103329636, LOC103339320,
LOC103331553, LOC103330921, LOC103338247, LOC103342802, LOC103335909, LOC103335924, LOC103336853, LOC103327053, LOC103337902, LOC103342867, LOC103342162, LOC103343368, LOC103328300, LOC103340265, LOC103342885, LOC103328863, LOC103342418, LOC103329622, LOC103343749, LOC103333632, LOC103336993, LOC103323898, LOC103331741, LOC103342507, LOC103332923,
LOC103339526, LOC103320269, LOC103327249, LOC103325307, LOC103328996, LOC103325883, LOC103337022, LOC103321914, LOC103326796, LOC103329607, LOC103337700, LOC103342943, LOC103332792, LOC103328592, LOC103336133, LOC103334337, LOC103331704, LOC103338805, LOC103324747, LOC103333000, LOC103329935, LOC103321491, LOC107881546, LOC103332524, LOC103324730,
LOC103343120, LOC103332475, LOC103335629, LOC103340440, LOC107881611, LOC103337163, LOC103321065, LOC103323131, LOC103320369, LOC103341057, LOC103344577, LOC103323356, LOC103318894, LOC103333127, LOC103330503, LOC103326288, LOC103329884, LOC103336790, LOC103332861, LOC103327438, LOC103344714, LOC103324746, LOC103341762, LOC103320575, LOC103337379,
LOC103329740, LOC103327733, LOC103327861, LOC103330918, LOC103326857, LOC103337675, LOC107881567, LOC103342311, LOC103331957, LOC103342675, LOC103334858, LOC103344507, LOC103329040, LOC103322714, LOC103321697, LOC107880070, LOC103336232, LOC107881623, LOC107880323, LOC103319390, LOC103342877, LOC103333515, LOC103342350, LOC103341560, LOC103340063,
LOC103339533, LOC103327582, LOC103328871, LOC103326350, LOC103319083, LOC103336748, LOC103334436, LOC103328481, LOC103338275, LOC103342347, LOC103340450, LOC103320133, LOC107880340, LOC103336963, LOC103343434, LOC103324863, LOC103339893, LOC103319537, LOC103337742, LOC103342466, LOC107881796, LOC103327269, LOC103320841, LOC103323389, LOC103326253,
LOC103333976, LOC103340142, LOC103344654, LOC103323691, LOC103340174, LOC103325865, LOC103337754, LOC103328460, LOC103323269, LOC103324134, LOC107881186, LOC103333723, LOC103337408, LOC103321307, LOC103319042, LOC103331405, LOC103318588, LOC103326765, LOC103325554, LOC103339940, LOC103344499, LOC103330474, LOC107881841, LOC107882012, LOC103339932,
LOC103325674, LOC107881758, LOC103323392, LOC103331111, LOC103329153, LOC103318893, LOC103340916, LOC103338217, LOC103332512, LOC103336912, LOC107880521, LOC103329521, LOC103333868, LOC103334071, LOC103331183, LOC103332149, LOC103339868, LOC103320402, LOC103341844, LOC103326870, LOC103326521, LOC103321543, LOC103341383, LOC103326511, LOC103338071,
LOC103342429, LOC103318911, LOC103327560, LOC107881452, LOC103325347, LOC103319431, LOC103330358, TRNAA-AGC, LOC103320057, LOC103332567, LOC103319189, LOC103340832, LOC103333894, LOC103321430, LOC103321966, LOC103322327, LOC103321768, LOC103336027, LOC103341747, LOC103328883, LOC103330218, LOC103336928, LOC103322518, LOC103321508, LOC103342252,
LOC103324364, LOC103335116, LOC103320020, LOC103336299, LOC103335877, LOC103322387, LOC103333665, LOC103321294, LOC103340841, LOC107881900, LOC103329436, LOC103332588, LOC103331104, LOC103330932, LOC103323987, LOC103337977, LOC103339654, LOC103330228, LOC103342497, LOC103326085, LOC103335278, LOC103323609, LOC103326706, LOC103335242, LOC103344578,
LOC103324376, LOC103338433, LOC103337042, LOC103329526, LOC103332015, LOC103336053, LOC103337744, LOC103322961, LOC103330314, LOC103326541, LOC107881706, LOC103328778, LOC103332056, LOC103328651, LOC103341581, LOC103336618, LOC103326944, LOC103321482, LOC103340526, LOC103337550, LOC103338192, LOC103326193, LOC103332990, LOC103343395, LOC103344234,
LOC107880959, LOC103323026, LOC103321412, LOC103325821, LOC103330646, LOC103324400, LOC103343810, LOC103333505, LOC107880720, LOC103342419, LOC103339436, LOC103333229, LOC103332228, LOC103342431, LOC103326784, LOC103326988, LOC103337167, OMT1, LOC103327029, LOC103326356, LOC103338752, LOC103320021, LOC103323779, LOC103337496, LOC103340460,
LOC103331465, LOC103332072, LOC103321152, LOC103328951, LOC103334456, LOC103339931, LOC103320784, LOC103337272, LOC103340984, LOC103339820, LOC103335357, LOC103336861, LOC103325509, LOC103329946, LOC103327431, LOC103338106, LOC103340617, LOC103325698, LOC103326618, LOC103321796, LOC103342958, LOC103322830, LOC103322624, LOC103333371, LOC103332204,
LOC103342612, LOC107880955, LOC103333031, LOC107881760, LOC103332669, LOC103321408, LOC103343750, LOC103321188, LOC103339425, LOC103328274, LOC103339917, trnR-ACG, LOC103328256, LOC103336143, LOC103340988, LOC103335741, LOC103324542, LOC103342669, LOC103324300, LOC103322879, LOC103332023, LOC103333300, LOC103337254, LOC103332903, LOC103322260,
LOC103325023, LOC103326481, LOC103322315, LOC103341486, LOC103323499, LOC103343504, LOC103321509, LOC103320182, LOC103319991, LOC103327463, LOC103323261, LOC103337941, LOC103330643, LOC103337389, LOC103320336, LOC107881871, LOC103332753, LOC103342820, LOC103323011, LOC103334096, LOC103334839, LOC103328486, CBF, LOC103328998, LOC103337734,
LOC103319838, LOC103328824, LOC103328717, LOC103329592, LOC107880881, LOC103341571, LOC103334149, LOC103332189, LOC103333450, LOC103343244, LOC103319172, LOC103338877, LOC103333879, LOC107881589, LOC103339085, LOC103321629, LOC103319809, LOC103328422, LOC103328543, LOC103322602, LOC103331066, LOC103327281, LOC103334112, LOC103342352, LOC103327610,
LOC103324476, LOC103333397, LOC103334819, LOC103339353, LOC103329387, LOC103336477, LOC103327090, LOC103324314, LOC103327031, LOC103331689, LOC103318570, LOC103329817, LOC103342439, LOC103322049, LOC103323019, LOC103320060, LOC103330952, LOC103322698, LOC103320391, LOC103329131, LOC103325948, LOC103327179, LOC103336976, LOC103324365, LOC103332238,
LOC103320380, LOC103330125, LOC103322973, LOC103338706, LOC103339848, LOC103333671, LOC103319785, LOC103338098, LOC103330359, LOC103331117, LOC103322590, LOC103335604, LOC103339916, LOC103338052, LOC103342132, LOC107880704, LOC103320921, LOC103338799, LOC103344009, LOC103323602, LOC103344513, LOC103336119, LOC103339112, LOC103329331, LOC103323251,
LOC103344208, LOC103325947, LOC103334474, LOC103325819, LOC103332336, LOC103320870, LOC103337032, LOC103335915, LOC103319153, LOC103323248, LOC103320432, LOC103340875, LOC103343634, LOC103325661, LOC103336270, LOC103328334, LOC103327166, LOC103337351, LOC103323476, LOC107882030, LOC103319188, LOC103324412, LOC103320751, LOC103323902, LOC103331962,
LOC103339521, LOC103335377, LOC103331963, LOC103327113, LOC103341480, LOC103340137, LOC103334182, LOC103337355, LOC103334735, LOC103343121, LOC103334979, LOC103339895, LOC103343166, LOC103324801, LOC103319191, LOC103342094, LOC103340373, LOC103318685, LOC103343626, LOC103329590, LOC103340402, LOC103342003, LOC103340468, LOC103339792, LOC103342099,
LOC103330360, LOC107880093, LOC103318938, LOC103337534, LOC103325823, LOC103319996, LOC103325178, LOC103340287, LOC103318548, LOC103324159, LOC103330726, LOC103334857, LOC103336866, LOC103330772, LOC103335461, LOC103318958, LOC103329838, LOC103338855, LOC103342685, LOC103326231

Regulon: LOC103328948 targets
